A KEGG organism pathway
Organism: Pseudomonas yamanorum (Prokaryotes > Bacteria > other Gammaproteobacteria > Pseudomonas)
The steps and any description are KEGG's general ones. This genome's genes are matched to them by orthology.

Reactions:
Hydrogen selenide => Selenophosphoric acid. ATP + Hydrogen selenide + H2O <=> AMP + Selenophosphoric acid + Orthophosphate (R03595, EC 2.7.9.3). Catalysed by selenide, water dikinase: AK972_3538.
Selenate => Adenylyl selenate. ATP + Selenate <=> Diphosphate + Adenylyl selenate (R04929, EC 2.7.7.4). Catalysed by bifunctional enzyme CysN/CysC: AK972_5005; sulfate adenylyltransferase subunit 2: AK972_5006.
Se-Methyl-L-selenocysteine => Methaneselenol. Se-Methyl-L-selenocysteine + H2O <=> Pyruvate + Ammonia + Methaneselenol (R09366, EC 4.4.1.1). Catalysed by cystathionine gamma-lyase: AK972_2578.
L-Selenocystathionine => Selenohomocysteine. L-Selenocystathionine + H2O <=> Selenohomocysteine + Ammonia + Pyruvate (R04941, EC 4.4.1.13). Catalysed by cysteine-S-conjugate beta-lyase: AK972_3211; cysteine-S-conjugate beta-lyase: AK972_2758.
Selenohomocysteine => L-Selenomethionine. Selenohomocysteine + 5-Methyltetrahydropteroyltri-L-glutamate <=> L-Selenomethionine + Tetrahydropteroyltri-L-glutamate (R09365, EC 2.1.1.13, 2.1.1.14). Catalysed by 5-methyltetrahydrofolate--homocysteine methyltransferase: AK972_2432; 5-methyltetrahydropteroyltriglutamate--homocysteine methyltransferase: AK972_3322.
L-Selenomethionine => Methaneselenol. L-Selenomethionine + H2O <=> Methaneselenol + Ammonia + 2-Oxobutanoate (R04770, EC 4.4.1.1, 4.4.1.11). Catalysed by cystathionine gamma-lyase: AK972_2578; methionine-gamma-lyase: AK972_1999.
L-Selenomethionine => Selenomethionyl-tRNA(Met). ATP + L-Selenomethionine + tRNA(Met) <=> AMP + Diphosphate + Selenomethionyl-tRNA(Met) (R04773, EC 6.1.1.10). Catalysed by methionyl-tRNA synthetase: AK972_0968.

Compounds on the reference map, across all species:
Protein; L-Alanine; Hydrogen selenide; Dimethyl selenide; Selenophosphoric acid; L-Selenomethionine; Selenomethionyl-tRNA(Met); Selenite; Adenylyl selenate; L-Selenocysteine; Se-Methyl-L-selenocysteine; Se-Methylselenomethionine; gamma-Glutamyl-Se-methylselenocysteine; Selenate; Selenohomocysteine; L-Selenocystathionine; Methaneselenol; L-Seryl-tRNA(Sec); L-Selenocysteinyl-tRNA(Sec); O-Phosphoseryl-tRNA(Sec); Selenodiglutathione; Glutathioselenol; Trimethylselenonium; 1-Methylseleno-N-acetyl-D-galactosamine; Methylselenic acid; Methylselenopyruvate; Methylselenocysteine Se-oxide

Name of this pathway: Selenocompound metabolism - Pseudomonas yamanorum
KEGG pathway pym00450
Class: Metabolism > Metabolism of other amino acids
